Pathway: Butanoate metabolism - Loigolactobacillus backii
KEGG pathway lbt00650
Organism: Loigolactobacillus backii (Prokaryotes > Bacteria > Bacilli > Loigolactobacillus)
Derived from the reference map by orthology, which does not show that the pathway is active here.
Class: Metabolism > Carbohydrate metabolism

## Reactions
  Acetoacetyl-CoA + Acetyl-CoA => (S)-3-Hydroxy-3-methylglutaryl-CoA. (S)-3-Hydroxy-3-methylglutaryl-CoA + CoA <=> Acetyl-CoA + H2O + Acetoacetyl-CoA (R01978, EC 2.3.3.10). Catalysed by hydroxymethylglutaryl-CoA synthase: AYR52_05050.
  Succinate semialdehyde => Succinate. Succinate semialdehyde + NAD+ + H2O <=> Succinate + NADH + H+ (R00713, EC 1.2.1.16). Catalysed by succinate-semialdehyde dehydrogenase / glutarate-semialdehyde dehydrogenase: AYR52_07410, AYR52_03250.
  Succinate semialdehyde => Succinate. Succinate semialdehyde + NADP+ + H2O <=> Succinate + NADPH + H+ (R00714, EC 1.2.1.16, 1.2.1.79). Catalysed by succinate-semialdehyde dehydrogenase / glutarate-semialdehyde dehydrogenase: AYR52_07410, AYR52_03250.
  Pyruvate => Acetyl-CoA. Acetyl-CoA + Formate <=> CoA + Pyruvate (R00212, EC 2.3.1.54). Catalysed by formate C-acetyltransferase: AYR52_04050.
  Pyruvate => (S)-2-Acetolactate. (S)-2-Acetolactate + CO2 <=> 2 Pyruvate (R00226, EC 2.2.1.6). Catalysed by acetolactate synthase I/II/III large subunit: AYR52_07900, AYR52_11600; acetolactate synthase I/III small subunit: AYR52_11605.
  (S)-2-Acetolactate => (R)-Acetoin. (S)-2-Acetolactate <=> (R)-Acetoin + CO2 (R02948, EC 4.1.1.5). Catalysed by acetolactate decarboxylase: AYR52_07895.
  Butanal => Butanoyl-CoA. Butanal + CoA + NAD+ <=> Butanoyl-CoA + NADH + H+ (R01172, EC 1.2.1.10). Catalysed by acetaldehyde dehydrogenase / alcohol dehydrogenase: AYR52_02250.
